Organism: Trichogramma brassicae. Proteins placed by automatic annotation (unreviewed entries).

Sub-pathway: protein N(6)-(lipoyl)lysine from octanoyl-[acyl-carrier-protein]
Step 2 of 2: lipoyl synthase (EC 2.8.1.8). Genes: TBRA_LOCUS860 (A0A6H5HXQ3)
  [[Fe-S] cluster scaffold protein carrying a second [4Fe-4S](2+) cluster] + N(6)-octanoyl-L-lysyl-[protein] + 2 oxidized [2Fe-2S]-[ferredoxin] + 2 S-adenosyl-L-methionine + 4 H(+) = [[Fe-S] cluster scaffold protein] + N(6)-[(R)-dihydrolipoyl]-L-lysyl-[protein] + 4 Fe(3+) + 2 hydrogen sulfide + 2 5'-deoxyadenosine + 2 L-methionine + 2 reduced [2Fe-2S]-[ferredoxin] [RHEA:16585]

Pathway: protein lipoylation via endogenous pathway (protein modification) in Trichogramma brassicae.
